Riboflavin biosynthesis in Allorhodopirellula solitaria

Class: Cofactor biosynthesis. Proteins placed by automatic annotation (unreviewed entries).

Sub-pathway: 2-hydroxy-3-oxobutyl phosphate from D-ribulose 5-phosphate
Step 1 of 1: 3,4-dihydroxy-2-butanone-4-phosphate synthase (EC 4.1.99.12); GTP cyclohydrolase II (EC 3.5.4.25). Genes: ribBA (CA85_42880, A0A5C5WZU8)
  D-ribulose 5-phosphate = (2S)-2-hydroxy-3-oxobutyl phosphate + formate + H(+) [RHEA:18457]
  GTP + 4 H2O = 2,5-diamino-6-hydroxy-4-(5-phosphoribosylamino)-pyrimidine + formate + 2 phosphate + 3 H(+) [RHEA:23704]

Sub-pathway: 5-amino-6-(D-ribitylamino)uracil from GTP
Step 2 of 4: diaminohydroxyphosphoribosylaminopyrimidine deaminase (EC 3.5.4.26); 5-amino-6-(5-phosphoribosylamino)uracil reductase (EC 1.1.1.193). Genes: ribD (CA85_48430, A0A5C5WZD1)
  2,5-diamino-6-hydroxy-4-(5-phosphoribosylamino)-pyrimidine + H2O + H(+) = 5-amino-6-(5-phospho-D-ribosylamino)uracil + NH4(+) [RHEA:21868]
  5-amino-6-(5-phospho-D-ribitylamino)uracil + NADP(+) = 5-amino-6-(5-phospho-D-ribosylamino)uracil + NADPH + H(+) [RHEA:17845]

Sub-pathway: riboflavin from 2-hydroxy-3-oxobutyl phosphate and 5-amino-6-(D-ribitylamino)uracil
Step 1 of 2: 6,7-dimethyl-8-ribityllumazine synthase (EC 2.5.1.78). Genes: ribH (CA85_16090, A0A5C5YHQ3)
  (2S)-2-hydroxy-3-oxobutyl phosphate + 5-amino-6-(D-ribitylamino)uracil = 6,7-dimethyl-8-(1-D-ribityl)lumazine + phosphate + 2 H2O + H(+) [RHEA:26152]
